A KEGG organism pathway
Organism: Streptomyces violaceus (Prokaryotes > Bacteria > Actinomycetota > Streptomyces)
Derived from the reference map by orthology, which does not show that the pathway is active here.

[Reaction sequence 1]
(1) Cob(II)yrinate a,c diamide => Adenosyl cobyrinate a,c diamide. 2 ATP + 2 Cob(II)yrinate a,c diamide + [Reduced NADPH---hemoprotein reductase] <=> 2 Triphosphate + 2 Adenosyl cobyrinate a,c diamide + [Oxidized NADPH---hemoprotein reductase] (R12184, EC 2.5.1.17). Catalysed by cob(I)alamin adenosyltransferase: RI060_12760; cob(I)alamin adenosyltransferase: cobO (RI060_33040).
(2) Adenosyl cobyrinate a,c diamide => Adenosyl cobyrinate hexaamide. Adenosyl cobyrinate a,c diamide + 4 L-Glutamine + 4 ATP + 4 H2O <=> Adenosyl cobyrinate hexaamide + 4 L-Glutamate + 4 Orthophosphate + 4 ADP (R05225, EC 6.3.5.10). Catalysed by adenosylcobyric acid synthase: RI060_33050.
(3) Adenosyl cobyrinate hexaamide => Adenosyl cobinamide. ATP + Adenosyl cobyrinate hexaamide + (R)-1-Aminopropan-2-ol <=> ADP + Orthophosphate + Adenosyl cobinamide (R07302, EC 6.3.1.10). Catalysed by adenosylcobinamide-phosphate synthase: RI060_33055.
(4) Adenosyl cobinamide => Adenosyl cobinamide phosphate. Adenosyl cobinamide + ATP <=> Adenosyl cobinamide phosphate + ADP (R05221, EC 2.7.1.156). Catalysed by adenosylcobinamide kinase / adenosylcobinamide-phosphate guanylyltransferase: RI060_31060. Alternatively: Adenosyl cobinamide + GTP <=> Adenosyl cobinamide phosphate + GDP (R06558, EC 2.7.1.156). Catalysed by adenosylcobinamide kinase / adenosylcobinamide-phosphate guanylyltransferase: RI060_31060.
  Alternative to steps 3-4: Adenosyl cobyrinate hexaamide => Adenosyl cobinamide phosphate. Adenosyl cobyrinate hexaamide + D-1-Aminopropan-2-ol O-phosphate + ATP <=> Adenosyl cobinamide phosphate + ADP + Orthophosphate (R06529, EC 6.3.1.10). Catalysed by adenosylcobinamide-phosphate synthase: RI060_33055.
(5) Adenosyl cobinamide phosphate => Adenosine-GDP-cobinamide. Adenosyl cobinamide phosphate + GTP <=> Adenosine-GDP-cobinamide + Diphosphate (R05222, EC 2.7.7.62). Catalysed by adenosylcobinamide kinase / adenosylcobinamide-phosphate guanylyltransferase: RI060_31060.
(6) New starting compound: Dimethylbenzimidazole => N1-(5-Phospho-alpha-D-ribosyl)-5,6-dimethylbenzimidazole. Nicotinate D-ribonucleotide + Dimethylbenzimidazole <=> Nicotinate + N1-(5-Phospho-alpha-D-ribosyl)-5,6-dimethylbenzimidazole + H+ (R04148, EC 2.4.2.21). Catalysed by nicotinate-nucleotide--dimethylbenzimidazole phosphoribosyltransferase: cobT (RI060_31050), cobT (RI060_34705).
(7) N1-(5-Phospho-alpha-D-ribosyl)-5,6-dimethylbenzimidazole => alpha-Ribazole. N1-(5-Phospho-alpha-D-ribosyl)-5,6-dimethylbenzimidazole + H2O <=> alpha-Ribazole + Orthophosphate (R04594, EC 3.1.3.73). Catalysed by ribonuclease H / adenosylcobalamin/alpha-ribazole phosphatase: RI060_30175.
(8) Adenosine-GDP-cobinamide + alpha-Ribazole => Cobamide coenzyme. Cobamide coenzyme + GMP <=> Adenosine-GDP-cobinamide + alpha-Ribazole (R05223, EC 2.7.8.26). Catalysed by adenosylcobinamide-GDP ribazoletransferase: RI060_31035.

[Reaction sequence 2]
(1) L-Glutamyl-tRNA(Glu) => (S)-4-Amino-5-oxopentanoate. L-Glutamyl-tRNA(Glu) + NADPH + H+ <=> (S)-4-Amino-5-oxopentanoate + tRNA(Glu) + NADP+ (R04109, EC 1.2.1.70). Catalysed by glutamyl-tRNA reductase: RI060_17760.
(2) (S)-4-Amino-5-oxopentanoate => 5-Aminolevulinate. 5-Aminolevulinate <=> (S)-4-Amino-5-oxopentanoate (R02272, EC 5.4.3.8). Catalysed by glutamate-1-semialdehyde 2,1-aminomutase: hemL (RI060_17460), RI060_36300.
(3) 5-Aminolevulinate => Porphobilinogen. 2 5-Aminolevulinate <=> Porphobilinogen + 2 H2O (R00036, EC 4.2.1.24). Catalysed by porphobilinogen synthase: hemB (RI060_17740).
(4) Porphobilinogen => Hydroxymethylbilane. 4 Porphobilinogen + H2O <=> Hydroxymethylbilane + 4 Ammonia (R00084, EC 2.5.1.61). Catalysed by hydroxymethylbilane synthase: hemC (RI060_17755), hemC (RI060_41215).
(5) Hydroxymethylbilane => Uroporphyrinogen III. Hydroxymethylbilane <=> Uroporphyrinogen III + H2O (R03165, EC 4.2.1.75). Catalysed by uroporphyrinogen-III synthase: RI060_26010; uroporphyrinogen III methyltransferase / synthase: RI060_17750.
(6) Uroporphyrinogen III => Coproporphyrinogen III. Uroporphyrinogen III <=> Coproporphyrinogen III + 4 CO2 (R03197, EC 4.1.1.37). Catalysed by uroporphyrinogen decarboxylase: hemE (RI060_09375).
(7) Coproporphyrinogen III => Coproporphyrin III. Coproporphyrinogen III + 3 Oxygen <=> Coproporphyrin III + 3 Hydrogen peroxide (R04178, EC 1.3.3.15). Catalysed by protoporphyrinogen/coproporphyrinogen III oxidase: RI060_04445, hemG (RI060_09340).
(8) Coproporphyrin III => Fe-coproporphyrin III. Fe-coproporphyrin III + 2 H+ <=> Coproporphyrin III + Fe2+ (R11329, EC 4.99.1.9). Catalysed by protoporphyrin/coproporphyrin ferrochelatase: RI060_10340.
(9) Fe-coproporphyrin III => Heme. Fe-coproporphyrin III + 2 Hydrogen peroxide <=> Heme + 2 CO2 + 4 H2O (R11522, EC 1.3.98.5). Catalysed by hydrogen peroxide-dependent heme synthase: hemQ (RI060_09335).

[Reaction sequence 3]
(1) L-Glutamyl-tRNA(Glu) => (S)-4-Amino-5-oxopentanoate. Reaction R04109 (RI060_17760), as in step 1 of reaction sequence 2.
(2) (S)-4-Amino-5-oxopentanoate => 5-Aminolevulinate. Reaction R02272 (hemL, RI060_36300), as in step 2 of reaction sequence 2.
(3) 5-Aminolevulinate => Porphobilinogen. Reaction R00036 (hemB), as in step 3 of reaction sequence 2.
(4) Porphobilinogen => Hydroxymethylbilane. Reaction R00084 (hemC), as in step 4 of reaction sequence 2.
(5) Hydroxymethylbilane => Uroporphyrinogen III. Reaction R03165 (RI060_26010, RI060_17750), as in step 5 of reaction sequence 2.
(6) Uroporphyrinogen III => Precorrin 2. 2 S-Adenosyl-L-methionine + Uroporphyrinogen III <=> 2 S-Adenosyl-L-homocysteine + Precorrin 2 (R03194, EC 2.1.1.107). Catalysed by uroporphyrin-III C-methyltransferase / precorrin-2 dehydrogenase / sirohydrochlorin ferrochelatase: cobA (RI060_34710); uroporphyrinogen III methyltransferase / synthase: RI060_17750.
(7) Precorrin 2 => Sirohydrochlorin. Precorrin 2 + NAD+ <=> Sirohydrochlorin + NADH + H+ (R03947, EC 1.3.1.76). Catalysed by uroporphyrin-III C-methyltransferase / precorrin-2 dehydrogenase / sirohydrochlorin ferrochelatase: cobA.
(8) Sirohydrochlorin => Siroheme. Siroheme + 2 H+ <=> Fe2+ + Sirohydrochlorin (R02864, EC 4.99.1.4). Catalysed by uroporphyrin-III C-methyltransferase / precorrin-2 dehydrogenase / sirohydrochlorin ferrochelatase: cobA.

[Reaction sequence 4]
(1) Uroporphyrinogen III => Precorrin 2. Reaction R03194 (cobA, RI060_17750), as in step 6 of reaction sequence 3.
(2) Precorrin 2 => Sirohydrochlorin. Reaction R03947 (cobA), as in step 7 of reaction sequence 3.
(3) Sirohydrochlorin => Cobalt-sirohydrochlorin. Sirohydrochlorin + Cobalt ion <=> Cobalt-sirohydrochlorin + 2 H+ (R05807, EC 4.99.1.3). Catalysed by sirohydrochlorin cobaltochelatase: RI060_33025.
(4) Cobalt-sirohydrochlorin => Cobalt-factor III. Cobalt-sirohydrochlorin + S-Adenosyl-L-methionine <=> Cobalt-factor III + S-Adenosyl-L-homocysteine (R05808, EC 2.1.1.151). Catalysed by precorrin-2 C20-methyltransferase / precorrin-3B C17-methyltransferase: RI060_01525.
(5) Cobalt-factor III => Cobalt-precorrin 4. S-Adenosyl-L-methionine + Cobalt-factor III + Reduced acceptor <=> S-Adenosyl-L-homocysteine + Cobalt-precorrin 4 + Acceptor (R11580, EC 2.1.1.272). Catalysed by cobalt-precorrin 5A hydrolase / cobalt-factor III methyltransferase / precorrin-3B C17-methyltransferase: RI060_33030.
(6) Cobalt-precorrin 4 => Cobalt-precorrin 5A. Cobalt-precorrin 4 + S-Adenosyl-L-methionine <=> Cobalt-precorrin 5A + S-Adenosyl-L-homocysteine (R05810, EC 2.1.1.271). Catalysed by precorrin-4/cobalt-precorrin-4 C11-methyltransferase: cobM (RI060_01540).
(7) Cobalt-precorrin 5A => Cobalt-precorrin 5B. Cobalt-precorrin 5A + H2O <=> Cobalt-precorrin 5B + Acetaldehyde (R07772, EC 3.7.1.12). Catalysed by cobalt-precorrin 5A hydrolase / cobalt-factor III methyltransferase / precorrin-3B C17-methyltransferase: RI060_33030.
(8) Cobalt-precorrin 5B => Cobalt-precorrin 6. Cobalt-precorrin 5B + S-Adenosyl-L-methionine <=> Cobalt-precorrin 6 + S-Adenosyl-L-homocysteine (R07773, EC 2.1.1.195). Catalysed by cobalt-precorrin-5B (C1)-methyltransferase: RI060_01535.
(9) Cobalt-precorrin 6 => Cobalt-dihydro-precorrin 6. Cobalt-precorrin 6 + NADH + H+ <=> Cobalt-dihydro-precorrin 6 + NAD+ (R05812, EC 1.3.1.106). Catalysed by precorrin-6A/cobalt-precorrin-6A reductase: RI060_01530.
(10) Cobalt-dihydro-precorrin 6 => Cobalt-precorrin 7. Cobalt-dihydro-precorrin 6 + S-Adenosyl-L-methionine <=> Cobalt-precorrin 7 + S-Adenosyl-L-homocysteine + CO2 (R07774, EC 2.1.1.196). Catalysed by precorrin-6B C5,15-methyltransferase / cobalt-precorrin-6B C5,C15-methyltransferase: cbiE (RI060_34700), cbiE (RI060_01545).
(11) Cobalt-precorrin 7 => Cobalt-precorrin 8. Cobalt-precorrin 7 + S-Adenosyl-L-methionine <=> Cobalt-precorrin 8 + S-Adenosyl-L-homocysteine (R07775, EC 2.1.1.289). Catalysed by precorrin-6B C5,15-methyltransferase / cobalt-precorrin-6B C5,C15-methyltransferase: cbiE.
(12) Cobalt-precorrin 8 <=> Cobyrinate (R05814, EC 5.4.99.60). Catalysed by precorrin-8X/cobalt-precorrin-8 methylmutase: RI060_01520.
(13) Cobyrinate => Cob(II)yrinate a,c diamide. Cobyrinate + 2 L-Glutamine + 2 ATP + 2 H2O <=> Cob(II)yrinate a,c diamide + 2 L-Glutamate + 2 ADP + 2 Orthophosphate (R05815, EC 6.3.5.11). Catalysed by cobyrinic acid a,c-diamide synthase: RI060_33035.

[Reaction sequence 5]
(1) Uroporphyrinogen III => Precorrin 2. Reaction R03194 (cobA, RI060_17750), as in step 6 of reaction sequence 3.
(2) Precorrin 2 => Precorrin 3A. S-Adenosyl-L-methionine + Precorrin 2 <=> S-Adenosyl-L-homocysteine + Precorrin 3A + H+ (R03948, EC 2.1.1.130). Catalysed by precorrin-2 C20-methyltransferase / precorrin-3B C17-methyltransferase: RI060_01525.
(3) Precorrin 3A => Precorrin 3B. Precorrin 3A + Oxygen + NADH + H+ <=> Precorrin 3B + NAD+ + H2O (R05217, EC 1.14.13.83). Catalysed by precorrin-3B synthase: cobG (RI060_01515).
(4) Precorrin 3B => Precorrin 4. S-Adenosyl-L-methionine + Precorrin 3B <=> S-Adenosyl-L-homocysteine + Precorrin 4 (R05180, EC 2.1.1.131). Catalysed by precorrin-2 C20-methyltransferase / precorrin-3B C17-methyltransferase: RI060_01525; cobalt-precorrin 5A hydrolase / cobalt-factor III methyltransferase / precorrin-3B C17-methyltransferase: RI060_33030.
(5) Precorrin 4 => Precorrin 5. S-Adenosyl-L-methionine + Precorrin 4 <=> S-Adenosyl-L-homocysteine + Precorrin 5 (R05181, EC 2.1.1.133). Catalysed by precorrin-4/cobalt-precorrin-4 C11-methyltransferase: cobM.
(6) Precorrin 5 => Precorrin 6X. Precorrin 6X + Acetate + S-Adenosyl-L-homocysteine <=> Precorrin 5 + S-Adenosyl-L-methionine + H2O (R05219, EC 2.1.1.152). Catalysed by precorrin-6A synthase: cobF (RI060_05395).
(7) Precorrin 6X => Precorrin 6Y. Precorrin 6Y + NADP+ <=> Precorrin 6X + NADPH + H+ (R05150, EC 1.3.1.54). Catalysed by precorrin-6A/cobalt-precorrin-6A reductase: RI060_01530.
(8) Precorrin 6Y => Precorrin 8X. 2 S-Adenosyl-L-methionine + Precorrin 6Y <=> 2 S-Adenosyl-L-homocysteine + Precorrin 8X + CO2 (R05149, EC 2.1.1.132). Catalysed by precorrin-6B C5,15-methyltransferase / cobalt-precorrin-6B C5,C15-methyltransferase: cbiE.
(9) Precorrin 8X <=> Hydrogenobyrinate (R05177, EC 5.4.99.61). Catalysed by precorrin-8X/cobalt-precorrin-8 methylmutase: RI060_01520.
(10) Hydrogenobyrinate => Hydrogenobyrinate a,c diamide. Hydrogenobyrinate + 2 L-Glutamine + 2 ATP + 2 H2O <=> Hydrogenobyrinate a,c diamide + 2 Orthophosphate + 2 L-Glutamate + 2 ADP (R05224, EC 6.3.5.9). Catalysed by cobyrinic acid a,c-diamide synthase: RI060_33035.
(11) Hydrogenobyrinate a,c diamide => Cob(II)yrinate a,c diamide. Hydrogenobyrinate a,c diamide + Cobalt ion + ATP + H2O <=> Cob(II)yrinate a,c diamide + Orthophosphate + ADP + H+ (R05227, EC 6.6.1.2). Catalysed by cobaltochelatase CobN: cobN (RI060_01510).

[Reaction sequence 6 (genes listed for only part of it)]
(1) L-Glutamate => L-Glutamyl-tRNA(Glu). tRNA(Glu) + L-Glutamate + ATP <=> L-Glutamyl-tRNA(Glu) + Diphosphate + AMP (R05578, EC 6.1.1.17). Catalysed by glutamyl-tRNA synthetase: gltX (RI060_11780).
(2) L-Glutamyl-tRNA(Glu) => (S)-4-Amino-5-oxopentanoate. Reaction R04109 (RI060_17760), as in step 1 of reaction sequence 2.
(3) (S)-4-Amino-5-oxopentanoate => 5-Aminolevulinate. Reaction R02272 (hemL, RI060_36300), as in step 2 of reaction sequence 2.
(4) 5-Aminolevulinate => Porphobilinogen. Reaction R00036 (hemB), as in step 3 of reaction sequence 2.
(5) Porphobilinogen => Hydroxymethylbilane. Reaction R00084 (hemC), as in step 4 of reaction sequence 2.
(6) Hydroxymethylbilane => Uroporphyrinogen III. Reaction R03165 (RI060_26010, RI060_17750), as in step 5 of reaction sequence 2.
(7) Uroporphyrinogen III => Coproporphyrinogen III. Reaction R03197 (hemE), as in step 6 of reaction sequence 2.
(8) Coproporphyrinogen III => Protoporphyrinogen IX. Reaction R03220 or R06895. No gene is listed for this step.
(9) Protoporphyrinogen IX => Protoporphyrin. Protoporphyrinogen IX + 3 Oxygen <=> Protoporphyrin + 3 Hydrogen peroxide (R03222, EC 1.3.3.4). Catalysed by protoporphyrinogen/coproporphyrinogen III oxidase: RI060_04445, hemG.
(10) Protoporphyrin => Heme. Protoporphyrin + Fe2+ <=> Heme + 2 H+ (R00310, EC 4.98.1.1). Catalysed by protoporphyrin/coproporphyrin ferrochelatase: RI060_10340.

[Further reactions]
  Cob(I)yrinate a,c diamide => Adenosyl cobyrinate a,c diamide. Cob(I)yrinate a,c diamide + ATP <=> Adenosyl cobyrinate a,c diamide + Triphosphate (R05220, EC 2.5.1.17). Catalysed by cob(I)alamin adenosyltransferase: RI060_12760; cob(I)alamin adenosyltransferase: cobO.
  Uroporphyrinogen I => Coproporphyrinogen I. Uroporphyrinogen I <=> Coproporphyrinogen I + 4 CO2 (R04972, EC 4.1.1.37). Catalysed by uroporphyrinogen decarboxylase: hemE.
  Protoporphyrin => Magnesium protoporphyrin. ATP + Protoporphyrin + Magnesium cation + H2O <=> ADP + Orthophosphate + Magnesium protoporphyrin + 2 H+ (R03877, EC 6.6.1.1). Catalysed by magnesium chelatase subunit D: RI060_33045.
  Fe2+ => Fe3+. Oxygen + 4 Fe2+ + 4 H+ <=> 4 Fe3+ + 2 H2O (R00078, EC 1.16.3.1). Catalysed by bacterioferritin: bfr (RI060_31375).
  Bilirubin beta-diglucuronide => D-Urobilinogen. Bilirubin beta-diglucuronide + 2 H2O + 3 Reduced acceptor <=> D-Urobilinogen + 2 D-Glucuronate + 3 Acceptor (R04979, EC 3.2.1.31). Catalysed by beta-glucuronidase: RI060_39270.
  Biliverdin => Bilirubin. Bilirubin + Oxidised coenzyme F420-(gamma-Glu)n <=> Biliverdin + Reduced coenzyme F420-(gamma-Glu)n (R12481, EC 1.3.98.-). Catalysed by F420H(2)-dependent biliverdin reductase: RI060_19255.
  Heme => Heme O. Heme + H2O + trans,trans-Farnesyl diphosphate <=> Heme O + Diphosphate (R07411, EC 2.5.1.141). Catalysed by heme o synthase: RI060_32540.
  Heme O => Heme A. Heme O + H2O + 2 Acceptor <=> Heme A + 2 Reduced acceptor (R07412, EC 1.17.99.9). Catalysed by heme a synthase: RI060_32555.
  Heme => Biliverdin + Fe2+. Heme + 6 Reduced ferredoxin + 3 Oxygen + 6 H+ <=> Biliverdin + Fe2+ + CO + 6 Oxidized ferredoxin + 3 H2O (R11579, EC 1.14.15.20). Catalysed by heme oxygenase (biliverdin-producing, ferredoxin): RI060_30450.
  Cob(I)alamin => Cobamide coenzyme. ATP + Cob(I)alamin <=> Triphosphate + Cobamide coenzyme (R01492, EC 2.5.1.17). Catalysed by cob(I)alamin adenosyltransferase: RI060_12760; cob(I)alamin adenosyltransferase: cobO.
  Cobinamide => Adenosyl cobinamide. ATP + Cobinamide <=> Triphosphate + Adenosyl cobinamide (R07268, EC 2.5.1.17). Catalysed by cob(I)alamin adenosyltransferase: RI060_12760; cob(I)alamin adenosyltransferase: cobO.

Name of this pathway: Porphyrin metabolism - Streptomyces violaceus
KEGG pathway sjn00860
Class: Metabolism > Metabolism of cofactors and vitamins

[Modules complete in this genome]
  Cobalamin biosynthesis, cobyrinate a,c-diamide => cobalamin (M00122)
  Siroheme biosynthesis, glutamyl-tRNA => siroheme (M00846)
  Heme biosynthesis, bacteria, glutamyl-tRNA => coproporphyrin III => heme (M00926)
